Phytoene biosynthesis in Brevibacterium sanguinis

Class: Carotenoid biosynthesis. Proteins placed by automatic annotation (unreviewed entries).

Other members. Genes: DFO65_108129 (A0A366II06)
